superpathway of fatty acid biosynthesis II (plant)

Organism: Chlamydomonas reinhardtii
Source: ChlamyCyc 9.0 (computationally predicted pathway/genome database)

Identifier: PWY-5156
Pathway class: Fatty Acid Biosynthesis
Sub-pathways: palmitate biosynthesis II (bacteria and plants); stearate biosynthesis II (bacteria and plants); oleate biosynthesis I (plants); fatty acid biosynthesis initiation I
Evidence: computational

Summary:
Supporting evidence for this pathway in Chlamydomonas reinhardtii: This pathway is on the list of Common Viridiplantae Pathways (CVP) generated for the COMET project, which includes pathways that are thought to be present in all or most Viridiplantae species including algae. All UPP pathways are automatically imported into databases regardless of Pathologic predictions.

Summary from MetaCyc:

Fatty acid biosynthesis in plants mainly occurs in plastids, although mitochondria are also capable to synthesize fatty acids [PMID 14660674]. The active sites for fatty acid biosynthesis are photosynthetic leaf mesophyll cells, seeds, and oil-accumulating fruits. In plants, the initial condensation of an acetyl group and a malonyl group to give rise to acetoacetyl-ACP is carried out by the condensing enzyme isoform KAS III. The enzyme specifically uses the substrates acetyl-CoA and malonyl-ACP. There is no evidence for the existence, or physiological significance if exists, of a bacterial version of the initial condensation reaction, which utilizes acetyl-ACP and malonyl-ACP [PMID 12624762]. Acetoacetyl-ACP (a beta-ketoacyl-ACP) then enters the elongation cycle, composed of four reactions. One cycle extends the chain length of an acyl-ACP by two carbon units using malonyl-ACP as the carbon donor. The condensing enzyme isoforms KASI and KASII are responsible for elongation steps from C4 to C16, and from C16 to C18, respectively. Unlike their bacterial counterparts, plants KAS I and KAS II do not accept unsaturated acyl-ACP substrates. 

In most plants, the primary products of the fatty acid elongation cycle are 16:0-ACP and 18:0-ACP. The first double bond is then introduced to 18:0-ACP by delta9 18:0-ACP desaturase, which is ubiquitous to all plants. Additional double bonds are inserted to oleate and palmitate after they are incorporated into lipids (glycolipid desaturation, phospholipid desaturation). Plants also contain very long-chain fatty acids (chain length larger than 18). The additional chain elongation occurs via the very long chain fatty acid biosynthesis pathway (very long chain fatty acid biosynthesis I) located in the ER. Free fatty acids are released from acyl-ACPs and are exported out of plastids.

Reaction steps:
[fatty acid biosynthesis initiation I]
1. acetyl-CoA + a [carboxyl-carrier protein dimer]-N6-carboxybiotinyl-L-lysine => malonyl-CoA + a [biotin carboxyl-carrier-protein dimer]-N6-biotinyl-L-lysine (EC 2.1.3.15; RXN0-5055)
   no enzyme is linked to this step in the database
2. a soluble [acyl-carrier protein] + malonyl-CoA => coenzyme A + a malonyl-[acp] (EC 2.3.1.86, 2.3.1.85, 2.3.1.39; MALONYL-COA-ACP-TRANSACYL-RXN)
   enzyme: [acyl-carrier-protein] S-malonyltransferase, encoded by Cre02.g088250, Cre14.g621650, Cre29.g757897; evidence: computational
3. acetyl-CoA + a malonyl-[acp] + H+ => an acetoacetyl-[acp] + coenzyme A + CO2 (EC 2.3.1.180; 2.3.1.180-RXN)
   enzyme: β-ketoacyl-ACP synthase, encoded by Cre04.g216950; evidence: computational
[palmitate biosynthesis II (bacteria and plants)]
4. an acetoacetyl-[acp] + NADPH + H+ => a (3R)-3-hydroxybutanoyl-[acp] + NADP+ (EC 2.3.1.86, 2.3.1.85, 1.1.1.100; RXN-9514)
   no enzyme is linked to this step in the database
5. a (3R)-3-hydroxybutanoyl-[acp] => H2O + a (2E)-but-2-enoyl-[acp] (EC 2.3.1.86, 2.3.1.85, 4.2.1.59; 4.2.1.58-RXN)
   no enzyme is linked to this step in the database
6. a (2E)-but-2-enoyl-[acp] + NADH + H+ => a butanoyl-[acp] + NAD+ (EC 1.3.1.9; RXN-9657)
   no enzyme is linked to this step in the database
7. a butanoyl-[acp] + a malonyl-[acp] + H+ => a 3-oxohexanoyl-[acp] + CO2 + a soluble [acyl-carrier protein] (EC 2.3.1.179, 2.3.1.41; RXN-9516)
   no enzyme is linked to this step in the database
8. a 3-oxohexanoyl-[acp] + NADPH + H+ => a (3R)-3-hydroxyhexanoyl-[acp] + NADP+ (EC 2.3.1.86, 2.3.1.85, 1.1.1.100; RXN-9518)
   no enzyme is linked to this step in the database
9. a (3R)-3-hydroxyhexanoyl-[acp] => a (2E)-hex-2-enoyl-[acp] + H2O (EC 2.3.1.86, 2.3.1.85, 4.2.1.59; RXN-9520)
   no enzyme is linked to this step in the database
10. a (2E)-hex-2-enoyl-[acp] + NADH + H+ => a hexanoyl-[acp] + NAD+ (EC 1.3.1.9; RXN-9658)
   no enzyme is linked to this step in the database
11. a hexanoyl-[acp] + a malonyl-[acp] + H+ => a 3-oxooctanoyl-[acp] + CO2 + a soluble [acyl-carrier protein] (EC 2.3.1.179, 2.3.1.41; RXN-9523)
   no enzyme is linked to this step in the database
12. a 3-oxooctanoyl-[acp] + NADPH + H+ => a (3R)-3-hydroxyoctanoyl-[acp] + NADP+ (EC 2.3.1.86, 2.3.1.85, 1.1.1.100; RXN-9524)
   no enzyme is linked to this step in the database
13. a (3R)-3-hydroxyoctanoyl-[acp] => a (2E)-oct-2-enoyl-[acp] + H2O (EC 2.3.1.86, 2.3.1.85, 4.2.1.59; 4.2.1.59-RXN)
   no enzyme is linked to this step in the database
14. a (2E)-oct-2-enoyl-[acp] + NADH + H+ => an octanoyl-[acp] + NAD+ (EC 1.3.1.9; RXN-9659)
   no enzyme is linked to this step in the database
15. an octanoyl-[acp] + a malonyl-[acp] + H+ => a 3-oxodecanoyl-[acp] + CO2 + a soluble [acyl-carrier protein] (EC 2.3.1.179, 2.3.1.41; RXN-9527)
   no enzyme is linked to this step in the database
16. a 3-oxodecanoyl-[acp] + NADPH + H+ => a (3R)-3-hydroxydecanoyl-[acp] + NADP+ (EC 2.3.1.86, 2.3.1.85, 1.1.1.100; RXN-9528)
   no enzyme is linked to this step in the database
17. a (3R)-3-hydroxydecanoyl-[acp] => a (2E)-dec-2-enoyl-[acp] + H2O (EC 2.3.1.86, 2.3.1.85, 4.2.1.59; RXN-9655)
   no enzyme is linked to this step in the database
18. a (2E)-dec-2-enoyl-[acp] + NADH + H+ => a decanoyl-[acp] + NAD+ (EC 1.3.1.9; RXN-9660)
   no enzyme is linked to this step in the database
19. a decanoyl-[acp] + a malonyl-[acp] + H+ => a 3-oxododecanoyl-[acp] + CO2 + a soluble [acyl-carrier protein] (EC 2.3.1.179, 2.3.1.41; RXN-9531)
   no enzyme is linked to this step in the database
20. a 3-oxododecanoyl-[acp] + NADPH + H+ => a (3R)-3-hydroxydodecanoyl-[acp] + NADP+ (EC 2.3.1.86, 2.3.1.85, 1.1.1.100; RXN-9532)
   no enzyme is linked to this step in the database
21. a (3R)-3-hydroxydodecanoyl-[acp] [cytosol] => a (2E)-dodec-2-enoyl-[acp] [cytosol] + H2O [cytosol] (EC 2.3.1.86, 2.3.1.85, 4.2.1.59; RXN-9533)
   no enzyme is linked to this step in the database
22. a (2E)-dodec-2-enoyl-[acp] + NADH + H+ => a dodecanoyl-[acp] + NAD+ (EC 1.3.1.9; RXN-9661)
   no enzyme is linked to this step in the database
23. a dodecanoyl-[acp] + a malonyl-[acp] + H+ => a 3-oxotetradecanoyl-[acp] + CO2 + a soluble [acyl-carrier protein] (EC 2.3.1.179, 2.3.1.41, 2.3.1.85, 2.3.1.86; RXN-9535)
   no enzyme is linked to this step in the database
24. a 3-oxotetradecanoyl-[acp] + NADPH + H+ => a (3R)-3-hydroxytetradecanoyl-[acp] + NADP+ (EC 2.3.1.86, 2.3.1.85, 1.1.1.100; RXN-9536)
   no enzyme is linked to this step in the database
25. a (3R)-3-hydroxytetradecanoyl-[acp] => a (2E)-tetradec-2-enoyl-[acp] + H2O (EC 2.3.1.86, 2.3.1.85, 4.2.1.59; RXN-9537)
   no enzyme is linked to this step in the database
26. a (2E)-tetradec-2-enoyl-[acp] + NADH + H+ => a myristoyl-[acp] + NAD+ (EC 1.3.1.9; RXN-9662)
   no enzyme is linked to this step in the database
27. a myristoyl-[acp] + a malonyl-[acp] + H+ => a 3-oxohexadecanoyl-[acp] + CO2 + a soluble [acyl-carrier protein] (EC 2.3.1.179, 2.3.1.41; RXN-9539)
   no enzyme is linked to this step in the database
28. a 3-oxohexadecanoyl-[acp] + NADPH + H+ => a (3R)-3-hydroxyhexadecanoyl-[acp] + NADP+ (EC 2.3.1.86, 2.3.1.85, 1.1.1.100; RXN-9540)
   no enzyme is linked to this step in the database
29. a (3R)-3-hydroxyhexadecanoyl-[acp] => H2O + a (2E)-hexadec-2-enoyl-[acp] (EC 2.3.1.86, 2.3.1.85, 4.2.1.59; 4.2.1.61-RXN)
   no enzyme is linked to this step in the database
30. a (2E)-hexadec-2-enoyl-[acp] + NADH + H+ => a palmitoyl-[acp] + NAD+ (EC 1.3.1.9; RXN-9663)
   no enzyme is linked to this step in the database
31. a palmitoyl-[acp] + H2O => palmitate + a soluble [acyl-carrier protein] + H+ (EC 3.1.2.14; RXN-9549)
   no enzyme is linked to this step in the database
32. palmitate + coenzyme A + ATP => palmitoyl-CoA + diphosphate + AMP (EC 6.2.1.3; RXN-9623)
   enzyme: palmitate-CoA ligase, encoded by Cre13.g566650, Cre12.g507400, Cre03.g182050, Cre12.g500715; evidence: computational
33. a dodecanoyl-[acp] + H2O => a soluble [acyl-carrier protein] + laurate + H+ (EC 3.1.2.21; 3.1.2.21-RXN)
   no enzyme is linked to this step in the database
   follows step 22
34. laurate + coenzyme A + ATP => lauroyl-CoA + diphosphate + AMP (EC 6.2.1.3; RXN-16393)
   no enzyme is linked to this step in the database
[stearate biosynthesis II (bacteria and plants)]
35. a palmitoyl-[acp] + malonyl-CoA + H+ => a 3-oxooctadecanoyl-[acp] + CO2 + coenzyme A (EC 2.3.1.41; RXN-9632)
   no enzyme is linked to this step in the database
36. a 3-oxooctadecanoyl-[acp] + NADPH + H+ => a (3R)-3-hydroxyoctadecanoyl-[acp] + NADP+ (EC 2.3.1.86, 1.1.1.100; RXN-9633)
   no enzyme is linked to this step in the database
37. a (3R)-3-hydroxyoctadecanoyl-[acp] => a (2E)-octadec-2-enoyl-[acp] + H2O (EC 2.3.1.86, 4.2.1.59; RXN-9634)
   no enzyme is linked to this step in the database
38. a (2E)-octadec-2-enoyl-[acp] + NADH + H+ => a stearoyl-[acp] + NAD+ (EC 1.3.1.9; RXN-9635)
   no enzyme is linked to this step in the database
39. a stearoyl-[acp] + H2O => stearate + a soluble [acyl-carrier protein] + H+ (EC 3.1.2.14; RXN-9548)
   no enzyme is linked to this step in the database
40. stearate + coenzyme A + ATP => stearoyl-CoA + AMP + diphosphate (EC 6.2.1.3; RXN-16380)
   no enzyme is linked to this step in the database
[oleate biosynthesis I (plants)]
41. a stearoyl-[acp] + 2 reduced ferredoxin [iron-sulfur] cluster + oxygen + 2 H+ => an oleoyl-[acp] + 2 oxidized ferredoxin [iron-sulfur] cluster + 2 H2O (EC 1.14.19.2; RXN-7903)
   enzyme: stearoyl-[acyl-carrier-protein] 9-desaturase, encoded by Cre14.g630883, Cre10.g458183, Cre17.g701700; evidence: computational
42. an oleoyl-[acp] + H2O => a soluble [acyl-carrier protein] + oleate + H+ (EC 3.1.2.14; 3.1.2.14-RXN)
   enzyme: Oleoyl-[acyl-carrier-protein] hydrolase, encoded by Cre06.g256750; evidence: computational
43. oleate + coenzyme A + ATP => oleoyl-CoA + AMP + diphosphate (EC 6.2.1.3; RXN-9644)
   enzyme: acyl-CoA synthetase, encoded by Cre13.g566650, Cre12.g507400, Cre03.g182050, Cre12.g500715; evidence: computational

Genes (22): Cre02.g088250, Cre14.g621650, Cre29.g757897, Cre04.g216950, Cre13.g566650, Cre12.g507400, Cre03.g182050, Cre12.g500715, Cre14.g630883, Cre10.g458183, Cre17.g701700, Cre06.g256750, Cre11.g467723, Cre10.g438050, Cre06.g309826, Cre02.g103100, Cre03.g172000, Cre03.g213313, Cre06.g294950, Cre04.g213761, Cre03.g208050, Cre13.g586000
